# Quorum sensing - Limnospira platensis
KEGG pathway arp02024
Organism: Limnospira platensis (Prokaryotes > Bacteria > Cyanobacteriota > Limnospira)
Projected from a reference pathway through KEGG orthologs, so not all of it need apply to this organism.
Class: Cellular Processes > Cellular community - prokaryotes

Genes:
- NIES39_E00260: hypothetical protein [K03666]
- trpE (NIES39_G00240): anthranilate synthetase component I [K01657; EC 4.1.3.27]
- trpG (NIES39_D04400): anthranilate synthase component II [K01658; EC 4.1.3.27]
- NIES39_K03650: putative glycosyl transferase [K18101; EC 2.4.1.-]
- NIES39_G00230: hypothetical protein [K06998; EC 5.3.3.17]
- NIES39_D00680: putative ABC transporter substrate-binding protein [K02055]
- NIES39_D01410: hypothetical protein [K20276]
- NIES39_E02400: hypothetical protein [K20276]
- NIES39_D01460: hypothetical protein [K20276]
- fadD (NIES39_B00660): probable long-chain-fatty-acid--CoA ligase [K01897; EC 6.2.1.3]
- NIES39_M00330: cyclic nucleotide-binding protein [K10914]
- NIES39_E03910: hypothetical protein [K10914]
- NIES39_O00090: CRP/FNR family transcriptional regulator [K10914]
- NIES39_D00910: CRP/FNR family transcriptional regulator [K10914]
- NIES39_A05630: hypothetical protein [K10914]
- ribD (NIES39_D06850): riboflavin biosynthesis protein RibD [K11752; EC 3.5.4.26, 1.1.1.193]
- NIES39_K05060: putative ABC transporter substrate-binding protein [K02035]
- NIES39_O06840: putative ABC transporter substrate-binding protein [K02035]
- NIES39_G01170: putative oligopeptide ABC transporter periplasmic oligopeptide-binding protein [K02035]
- NIES39_A03790: putative ABC transporter permease protein [K02033]
- NIES39_D02070: putative ABC transporter permease protein [K02033]
- NIES39_D00410: putative ABC transporter permease protein [K02033]
- NIES39_A03810: putative ABC transporter permease protein [K02034]
- NIES39_O03670: putative ABC transporter permease protein [K02034]
- NIES39_L06100: putative ABC transporter permease protein [K02034]
- NIES39_O04470: ABC transporter ATP-binding protein [K02031]
- NIES39_J00660: ABC transporter ATP-binding protein [K02031]
- NIES39_E02250: putative oligopeptide ABC transporter ATP-binding protein [K02031]
- NIES39_E02260: putative oligopeptide ABC transporter ATP-binding protein [K02032]
- NIES39_Q02650: putative inner membrane protein [K03217]
- NIES39_J02550: protease [K14645; EC 3.4.21.-]
- secE (NIES39_A03670): putative preprotein translocase, SecE subunit [K03073]
- secG (NIES39_E01550): hypothetical protein [K03075]
- secY (NIES39_D06570): preprotein translocase SecY subunit [K03076]
- secA (NIES39_M00550): preprotein translocase SecA subunit [K03070; EC 7.4.2.8]
- ftsY (NIES39_C00760): signal recognition particle docking protein FtsY [K03110]
- ffh (NIES39_D03660): signal recognition particle protein [K03106; EC 3.6.5.4]
